A KEGG organism pathway
Organism: Methylosinus sp. C49 (Prokaryotes > Bacteria > Alphaproteobacteria > Methylosinus)
Derived from the reference map by orthology, which does not show that the pathway is active here.

Reactions:
- Homogentisate => 4-Maleylacetoacetate. Homogentisate + Oxygen <=> 4-Maleylacetoacetate (R02519, EC 1.13.11.5). Catalysed by homogentisate 1,2-dioxygenase: hmgA (MSC49_33320).
- 4-Maleylacetoacetate <=> 4-Fumarylacetoacetate (R03181, EC 5.2.1.2). Catalysed by maleylacetoacetate isomerase: MSC49_33340.
- 4-Fumarylacetoacetate => Fumarate + Acetoacetate. Acetoacetate + Fumarate <=> 4-Fumarylacetoacetate + H2O (R01364, EC 3.7.1.2). Catalysed by fumarylacetoacetate (FAA) hydrolase: MSC49_33310.
- Lactoyl-CoA => (S)-Lactate. Lactoyl-CoA + Acetate <=> (S)-Lactate + Acetyl-CoA (R05508, EC 2.8.3.1). Catalysed by propionate CoA-transferase: MSC49_26360.
- Acrylamide => Acrylic acid. Acrylic acid + Ammonia <=> Acrylamide + H2O (R05551, EC 3.5.1.4). Catalysed by amidase: MSC49_27830.
- 2-Phenylacetamide => Phenylacetic acid. 2-Phenylacetamide + H2O <=> Phenylacetic acid + Ammonia (R02540, EC 3.5.1.4). Catalysed by amidase: MSC49_27830.

This pathway is Styrene degradation - Methylosinus sp. C49.
KEGG pathway mecq00643
Class: Metabolism > Xenobiotics biodegradation and metabolism
